Organism: Actinophytocola oryzae. Proteins placed by automatic annotation (unreviewed entries).

Sub-pathway: phenylpyruvate from prephenate
Step 1 of 1: prephenate dehydratase (EC 4.2.1.51). Genes: pheA (CLV71_106310, A0A4R7VN39)
  prephenate + H(+) = 3-phenylpyruvate + CO2 + H2O [RHEA:21648]

Pathway: L-phenylalanine biosynthesis (amino-acid biosynthesis) in Actinophytocola oryzae.
